Glyoxylate and dicarboxylate metabolism - Treponema putidum
KEGG pathway tpk00630
Organism: Treponema putidum (Prokaryotes > Bacteria > Spirochaetota > Treponema)
The steps and any description are KEGG's general ones. This genome's genes are matched to them by orthology.
Class: Metabolism > Carbohydrate metabolism

Reactions
2-Phosphoglycolate => Glycolate. 2-Phosphoglycolate + H2O <=> Glycolate + Orthophosphate (R01334, EC 3.1.3.18). Catalysed by phosphoglycolate phosphatase: JO40_06600.
Glycine => L-Serine. 5,10-Methylenetetrahydrofolate + Glycine + H2O <=> Tetrahydrofolate + L-Serine (R00945, EC 2.1.2.1). Catalysed by glycine hydroxymethyltransferase: JO40_03455.
Hydroxypyruvate => D-Glycerate. D-Glycerate + NAD+ <=> Hydroxypyruvate + NADH + H+ (R01388, EC 1.1.1.29). Catalysed by glycerate dehydrogenase: JO40_11425.
Glycine => Ammonia. Glycine + Tetrahydrofolate + NAD+ <=> 5,10-Methylenetetrahydrofolate + Ammonia + CO2 + NADH + H+ (R01221, EC 1.4.1.27). Catalysed by glycine cleavage system P protein (glycine dehydrogenase) subunit 1: JO40_11440; glycine cleavage system P protein (glycine dehydrogenase) subunit 2: JO40_11435; dihydrolipoyl dehydrogenase: JO40_11460; glycine cleavage system T protein (aminomethyltransferase): JO40_11450; glycine cleavage system H protein: JO40_11445.
L-Glutamate => L-threo-3-Methylaspartate. L-threo-3-Methylaspartate <=> L-Glutamate (R00262, EC 5.4.99.1). Catalysed by methylaspartate mutase sigma subunit: JO40_00630; methylaspartate mutase epsilon subunit: JO40_01080.
L-threo-3-Methylaspartate => Mesaconate. L-threo-3-Methylaspartate <=> Mesaconate + Ammonia (R03696, EC 4.3.1.2). Catalysed by methylaspartate ammonia-lyase: JO40_01075.
Glycolate <=> Glyoxylate. Glycolate + NAD+ <=> Glyoxylate + NADH + H+ (R00717, EC 1.1.1.29). Catalysed by glycerate dehydrogenase: JO40_11425.
D-Glycerate => 2-Phospho-D-glycerate. D-Glycerate + ATP <=> 2-Phospho-D-glycerate + ADP (R08572, EC 2.7.1.165). Catalysed by glycerate 2-kinase: JO40_05345.
Acetate => Acetyl-CoA. ATP + Acetate + CoA <=> AMP + Diphosphate + Acetyl-CoA (R00235, EC 6.2.1.1). Catalysed by acetyl-CoA synthetase: JO40_05235.

Modules complete in this genome
Glycine cleavage system (M00621)
